# Redox homeostasis > low-molecular-weight scavengers

Organism: Chondrus crispus
Source: MapMan bin assignment (Mercator4 X4, Ensembl Plants 39)

Redox homeostasis > low-molecular-weight scavengers > ascorbate biosynthesis (6):
CHC_T00000692001, CHC_T00005574001, CHC_T00009182001, CHC_T00009219001, CHC_T00009453001, CHC_T00010069001

Redox homeostasis > low-molecular-weight scavengers > tocopherol biosynthesis (5):
- CHC_T00001603001 (hypothetical protein)
- CHC_T00009321001 (4-hydroxyphenylpyruvate dioxygenase, 4HPPD)
- CHC_T00000930001 (hypothetical protein)
- CHC_T00009101001 (hypothetical protein)
- CHC_T00000837001 (hypothetical protein)

Redox homeostasis > low-molecular-weight scavengers > glutathione metabolism (2):
- CHC_T00005227001 (hypothetical protein)
- CHC_T00008487001 (5-oxo-L-prolinase)

Identifier: 10.3
Parent bin: Redox homeostasis
Child terms with annotated genes: Redox homeostasis > low-molecular-weight scavengers > ascorbate biosynthesis (6); Redox homeostasis > low-molecular-weight scavengers > tocopherol biosynthesis (5); Redox homeostasis > low-molecular-weight scavengers > glutathione metabolism (2)
